Tetrahydrobiopterin biosynthesis in Pomacea canaliculata

Class: Cofactor biosynthesis. Proteins placed by automatic annotation (unreviewed entries).

Other members. Genes: C0Q70_20264 (A0A2T7NF18)
